AMP biosynthesis via de novo pathway in Pseudomonas linyingensis

Class: Purine metabolism. Proteins placed by automatic annotation (unreviewed entries).

Sub-pathway: AMP from IMP
Step 1 of 2: adenylosuccinate synthase (EC 6.3.4.4). Genes: purA (SAMN05216201_101110, A0A1H6RRN3)
  IMP + L-aspartate + GTP = N(6)-(1,2-dicarboxyethyl)-AMP + GDP + phosphate + 2 H(+) [RHEA:15753]
Step 2 of 2: adenylosuccinate lyase (EC 4.3.2.2). Genes: SAMN05216201_106232 (A0A1H6XVC7)
  (2S)-2-[5-amino-1-(5-phospho-beta-D-ribosyl)imidazole-4-carboxamido]succinate = 5-amino-1-(5-phospho-beta-D-ribosyl)imidazole-4-carboxamide + fumarate [RHEA:23920]
  N(6)-(1,2-dicarboxyethyl)-AMP = fumarate + AMP [RHEA:16853]
